# Folate biosynthesis - Brucella pseudogrignonensis
KEGG pathway ops00790
Organism: Brucella pseudogrignonensis (Prokaryotes > Bacteria > Alphaproteobacteria > Brucella)
Genes are placed on KEGG's reference pathway by orthology. The organism may not use every step.
Class: Metabolism > Metabolism of cofactors and vitamins

Tetrahydrofolate biosynthesis, GTP => THF (module M00126, complete in this genome):
(1) GTP => Formamidopyrimidine nucleoside triphosphate. GTP + H2O <=> Formamidopyrimidine nucleoside triphosphate (R00428, EC 3.5.4.16). Catalysed by GTP cyclohydrolase IA: A8A54_04955.
(2) Formamidopyrimidine nucleoside triphosphate => 2,5-Diaminopyrimidine nucleoside triphosphate. Formamidopyrimidine nucleoside triphosphate + H2O <=> 2,5-Diaminopyrimidine nucleoside triphosphate + Formate (R05046, EC 3.5.4.16). Catalysed by GTP cyclohydrolase IA: A8A54_04955.
(3) 2,5-Diaminopyrimidine nucleoside triphosphate <=> 2,5-Diamino-6-(5'-triphosphoryl-3',4'-trihydroxy-2'-oxopentyl)-amino-4-oxopyrimidine (R05048, EC 3.5.4.16). Catalysed by GTP cyclohydrolase IA: A8A54_04955.
(4) 2,5-Diamino-6-(5'-triphosphoryl-3',4'-trihydroxy-2'-oxopentyl)-amino-4-oxopyrimidine => 7,8-Dihydroneopterin 3'-triphosphate. 7,8-Dihydroneopterin 3'-triphosphate + H2O <=> 2,5-Diamino-6-(5'-triphosphoryl-3',4'-trihydroxy-2'-oxopentyl)-amino-4-oxopyrimidine (R04639, EC 3.5.4.16). Catalysed by GTP cyclohydrolase IA: A8A54_04955.
(5) 7,8-Dihydroneopterin 3'-triphosphate => Dihydroneopterin phosphate. Reaction R04638. No gene is listed for this step.
(6) Dihydroneopterin phosphate => 7,8-Dihydroneopterin. Reaction R04621. No gene is listed for this step.
Alternative to steps 5-6: 7,8-Dihydroneopterin 3'-triphosphate => 7,8-Dihydroneopterin. 7,8-Dihydroneopterin 3'-triphosphate + 3 H2O <=> 7,8-Dihydroneopterin + 3 Orthophosphate (R04620, EC 3.1.3.1). Catalysed by alkaline phosphatase: A8A54_10980.
(7) 7,8-Dihydroneopterin => 6-(Hydroxymethyl)-7,8-dihydropterin. 7,8-Dihydroneopterin <=> Glycolaldehyde + 6-(Hydroxymethyl)-7,8-dihydropterin (R03504, EC 4.1.2.25). Catalysed by 7,8-dihydroneopterin aldolase/epimerase/oxygenase: A8A54_04760.
(8) 6-(Hydroxymethyl)-7,8-dihydropterin => 6-Hydroxymethyl-7,8-dihydropterin diphosphate. ATP + 6-(Hydroxymethyl)-7,8-dihydropterin <=> AMP + 6-Hydroxymethyl-7,8-dihydropterin diphosphate (R03503, EC 2.7.6.3). Catalysed by 2-amino-4-hydroxy-6-hydroxymethyldihydropteridine diphosphokinase: A8A54_04765.
(9) From the product of step 7: 6-(Hydroxymethyl)-7,8-dihydropterin => Dihydropteroate. 6-(Hydroxymethyl)-7,8-dihydropterin + 4-Aminobenzoate <=> Dihydropteroate + H2O (R03066, EC 2.5.1.15). Catalysed by dihydropteroate synthase: A8A54_04755.
(10) From the product of step 8: 6-Hydroxymethyl-7,8-dihydropterin diphosphate => Dihydropteroate. 6-Hydroxymethyl-7,8-dihydropterin diphosphate + 4-Aminobenzoate <=> Diphosphate + Dihydropteroate (R03067, EC 2.5.1.15). Catalysed by dihydropteroate synthase: A8A54_04755.
(11) Dihydropteroate => Dihydrofolate. ATP + Dihydropteroate + L-Glutamate <=> ADP + Orthophosphate + Dihydrofolate (R02237, EC 6.3.2.12, 6.3.2.17). Catalysed by dihydrofolate synthase / folylpolyglutamate synthase: A8A54_17750.
(12) Dihydrofolate <=> Tetrahydrofolate. Tetrahydrofolate + NAD+ <=> Dihydrofolate + NADH + H+ (R00936, EC 1.5.1.3). Catalysed by dihydrofolate reductase: A8A54_06520. Alternatively: Tetrahydrofolate + NADP+ <=> Dihydrofolate + NADPH + H+ (R00939, EC 1.5.1.3). Catalysed by dihydrofolate reductase: A8A54_06520.

PreQ1 biosynthesis, GTP => 7-Aminomethyl-7-deazaguanine (module M00988, complete in this genome):
(1) GTP => Formamidopyrimidine nucleoside triphosphate. Reaction R00428 (A8A54_04955), as in step 1 of module M00126.
(2) Formamidopyrimidine nucleoside triphosphate => 2,5-Diaminopyrimidine nucleoside triphosphate. Reaction R05046 (A8A54_04955), as in step 2 of module M00126.
(3) 2,5-Diaminopyrimidine nucleoside triphosphate => 2,5-Diamino-6-(5'-triphosphoryl-3',4'-trihydroxy-2'-oxopentyl)-amino-4-oxopyrimidine. Reaction R05048 (A8A54_04955), as in step 3 of module M00126.
(4) 2,5-Diamino-6-(5'-triphosphoryl-3',4'-trihydroxy-2'-oxopentyl)-amino-4-oxopyrimidine => 7,8-Dihydroneopterin 3'-triphosphate. Reaction R04639 (A8A54_04955), as in step 4 of module M00126.
(5) 7,8-Dihydroneopterin 3'-triphosphate => 6-Carboxy-5,6,7,8-tetrahydropterin. 7,8-Dihydroneopterin 3'-triphosphate + H2O <=> 6-Carboxy-5,6,7,8-tetrahydropterin + Acetaldehyde + Triphosphate (R09959, EC 4.1.2.50). Catalysed by 6-pyruvoyltetrahydropterin/6-carboxytetrahydropterin synthase: A8A54_16735.
(6) 6-Carboxy-5,6,7,8-tetrahydropterin => 7-Carboxy-7-carbaguanine. 6-Carboxy-5,6,7,8-tetrahydropterin <=> 7-Carboxy-7-carbaguanine + Ammonia (R10002, EC 4.3.99.3). Catalysed by 7-carboxy-7-deazaguanine synthase: A8A54_16740.
(7) 7-Carboxy-7-carbaguanine => 7-Cyano-7-carbaguanine. 2 ATP + Ammonia + 7-Carboxy-7-carbaguanine <=> 2 AMP + 2 Diphosphate + 7-Cyano-7-carbaguanine (R09978, EC 6.3.4.20). Catalysed by 7-cyano-7-deazaguanine synthase: A8A54_16730.
(8) 7-Cyano-7-carbaguanine => 7-Aminomethyl-7-carbaguanine. 7-Aminomethyl-7-carbaguanine + 2 NADP+ <=> 7-Cyano-7-carbaguanine + 2 NADPH + 2 H+ (R07605, EC 1.7.1.13). Catalysed by 7-cyano-7-deazaguanine reductase: A8A54_05515.

Molybdenum cofactor biosynthesis, GTP => molybdenum cofactor (module M00880, complete in this genome):
(1) GTP => (8S)-3',8-Cyclo-7,8-dihydroguanosine 5'-triphosphate. GTP + S-Adenosyl-L-methionine + Reduced acceptor <=> (8S)-3',8-Cyclo-7,8-dihydroguanosine 5'-triphosphate + 5'-Deoxyadenosine + L-Methionine + Acceptor (R09394, EC 4.1.99.22). Catalysed by GTP 3',8-cyclase: A8A54_04315.
(2) (8S)-3',8-Cyclo-7,8-dihydroguanosine 5'-triphosphate => Precursor Z. (8S)-3',8-Cyclo-7,8-dihydroguanosine 5'-triphosphate + H2O <=> Precursor Z + Diphosphate (R11372, EC 4.6.1.17). Catalysed by cyclic pyranopterin monophosphate synthase: A8A54_05325.
(3) Precursor Z => Molybdopterin. Precursor Z + 2 Thiocarboxy-[sulfur-carrier protein] <=> Molybdopterin + 2 Sulfur-carrier protein (R09395, EC 2.8.1.12). Catalysed by molybdopterin synthase catalytic subunit: A8A54_03050.
(4) Molybdopterin => Adenylated molybdopterin. ATP + Molybdopterin <=> Diphosphate + Adenylated molybdopterin (R09726, EC 2.7.7.75). Catalysed by molybdopterin adenylyltransferase: A8A54_14075.
(5) Adenylated molybdopterin => Molybdoenzyme molybdenum cofactor. Adenylated molybdopterin + Molybdate <=> Molybdoenzyme molybdenum cofactor + AMP + H2O (R09735, EC 2.10.1.1). Catalysed by molybdopterin molybdotransferase: A8A54_05330.

Further reactions:
GTP => 2,5-Diamino-6-(5-phospho-D-ribosylamino)pyrimidin-4(3H)-one. GTP + 4 H2O <=> Formate + 2,5-Diamino-6-(5-phospho-D-ribosylamino)pyrimidin-4(3H)-one + 2 Orthophosphate (R00425, EC 3.5.4.25). Catalysed by 3,4-dihydroxy 2-butanone 4-phosphate synthase / GTP cyclohydrolase II: A8A54_01930.
7,8-Dihydroneopterin 3'-triphosphate => 6-Pyruvoyltetrahydropterin. 7,8-Dihydroneopterin 3'-triphosphate <=> 6-Pyruvoyltetrahydropterin + Triphosphate (R04286, EC 4.2.3.12). Catalysed by 6-pyruvoyltetrahydropterin/6-carboxytetrahydropterin synthase: A8A54_16735.
7,8-Dihydroneopterin => 7,8-Dihydroxanthopterin. 7,8-Dihydroneopterin + Oxygen <=> 7,8-Dihydroxanthopterin + Formate + Glycolaldehyde (R11037, EC 1.13.11.81). Catalysed by 7,8-dihydroneopterin aldolase/epimerase/oxygenase: A8A54_04760.
7,8-Dihydroneopterin <=> 7,8-Dihydromonapterin (R11073, EC 5.1.99.8). Catalysed by 7,8-dihydroneopterin aldolase/epimerase/oxygenase: A8A54_04760.
Dihydrofolate <=> Folate. Dihydrofolate + NAD+ <=> Folate + NADH + H+ (R02235, EC 1.5.1.3). Catalysed by dihydrofolate reductase: A8A54_06520.
Folate => Tetrahydrofolate. Tetrahydrofolate + 2 NAD+ <=> Folate + 2 NADH + 2 H+ (R00937, EC 1.5.1.3). Catalysed by dihydrofolate reductase: A8A54_06520.
Tetrahydrofolate <=> THF-L-glutamate. ATP + Tetrahydrofolate + L-Glutamate <=> ADP + Orthophosphate + THF-L-glutamate (R00942, EC 6.3.2.17). Catalysed by dihydrofolate synthase / folylpolyglutamate synthase: A8A54_17750.
Folate => Tetrahydrofolate. Tetrahydrofolate + 2 NADP+ <=> Folate + 2 NADPH + 2 H+ (R00940, EC 1.5.1.3). Catalysed by dihydrofolate reductase: A8A54_06520.
Dihydrofolate <=> Folate. Dihydrofolate + NADP+ <=> Folate + NADPH + H+ (R02236, EC 1.5.1.3). Catalysed by dihydrofolate reductase: A8A54_06520.
4a-Hydroxytetrahydrobiopterin => Dihydrobiopterin. 4a-Hydroxytetrahydrobiopterin <=> Dihydrobiopterin + H2O (R04734, EC 4.2.1.96). Catalysed by 4a-hydroxytetrahydrobiopterin dehydratase: A8A54_00180.
7,8-Dihydrobiopterin => Tetrahydrobiopterin. Tetrahydrobiopterin + NADP+ <=> 7,8-Dihydrobiopterin + NADPH + H+ (R11765, EC 1.5.1.3). Catalysed by dihydrofolate reductase: A8A54_06520.
Molybdoenzyme molybdenum cofactor => Guanylyl molybdenum cofactor. Molybdoenzyme molybdenum cofactor + GTP <=> Guanylyl molybdenum cofactor + Diphosphate (R11581, EC 2.7.7.77). Catalysed by molybdenum cofactor guanylyltransferase: A8A54_04305.
Chorismate => 4-Amino-4-deoxychorismate. Chorismate + L-Glutamine <=> 4-Amino-4-deoxychorismate + L-Glutamate (R01716, EC 2.6.1.85). Catalysed by para-aminobenzoate synthetase component I: A8A54_11520.
4-Amino-4-deoxychorismate => 4-Aminobenzoate. 4-Amino-4-deoxychorismate <=> 4-Aminobenzoate + Pyruvate (R05553, EC 4.1.3.38). Catalysed by 4-amino-4-deoxychorismate lyase: A8A54_11515.
THF-polyglutamate <=> THF-polyglutamate. ATP + THF-polyglutamate(n) + L-Glutamate <=> ADP + Orthophosphate + THF-polyglutamate(n+1) (R04241, EC 6.3.2.17). Catalysed by dihydrofolate synthase / folylpolyglutamate synthase: A8A54_17750.

Compounds on the reference map, across all species:
GTP; Tetrahydrofolate; 5-Phospho-alpha-D-ribose 1-diphosphate; 4-Hydroxybenzoate; Chorismate; Glycolaldehyde; Dihydrobiopterin; Tetrahydrobiopterin; Dihydrofolate; Folate; 4-Aminobenzoate; Sepiapterin; Dihydropteroate; 5,6,7,8-Tetrahydromethanopterin; 6-(Hydroxymethyl)-7,8-dihydropterin; 2,5-Diamino-6-(5-phospho-D-ribosylamino)pyrimidin-4(3H)-one; Pyrimidodiazepine; 7,8-Dihydrobiopterin; THF-polyglutamate; 6-Pyruvoyltetrahydropterin; 6-Lactoyl-5,6,7,8-tetrahydropterin; 6-Hydroxymethyl-7,8-dihydropterin diphosphate; 7,8-Dihydroneopterin; 7,8-Dihydroneopterin 3'-triphosphate; Formamidopyrimidine nucleoside triphosphate; 2,5-Diaminopyrimidine nucleoside triphosphate; Molybdopterin; Dihydroneopterin phosphate; Neopterin; 7,8-Dihydromethanopterin; 2,5-Diamino-6-(5'-triphosphoryl-3',4'-trihydroxy-2'-oxopentyl)-amino-4-oxopyrimidine; Biopterin; THF-L-glutamate; 4-Amino-4-deoxychorismate; 4a-Hydroxytetrahydrobiopterin; 7-Cyano-7-carbaguanine; 7-Aminomethyl-7-carbaguanine; Molybdoenzyme molybdenum cofactor; Precursor Z; Tetrahydrosarcinapterin; Adenylated molybdopterin; Guanylyl molybdenum cofactor; 6-Carboxy-5,6,7,8-tetrahydropterin; 7-Carboxy-7-carbaguanine; L-threo-Tetrahydrobiopterin; 4-(beta-D-Ribofuranosyl)aniline 5'-phosphate; N-[(7,8-Dihydropterin-6-yl)methyl]-4-(beta-D-ribofuranosyl)aniline 5'-phosphate; 7,8-Dihydroneopterin 2'-phosphate; 7,8-Dihydroneopterin 2',3'-cyclic phosphate; 5,6,7,8-Tetrahydromonapterin; 7,8-Dihydromonapterin; 7,8-Dihydroxanthopterin; 7,8-Dihydromonapterin 3'-triphosphate; 4-(beta-D-Ribofuranosyl)phenol 5'-phosphate; (8S)-3',8-Cyclo-7,8-dihydroguanosine 5'-triphosphate; Cytidylyl molybdenum cofactor; Thio-molybdenum cofactor; 6-(1'-Hydroxy-2'-oxopropyl)-tetrahydropterin

Modules complete in this genome:
Tetrahydrofolate biosynthesis, GTP => THF (M00126)
Molybdenum cofactor biosynthesis, GTP => molybdenum cofactor (M00880)
PreQ1 biosynthesis, GTP => 7-Aminomethyl-7-deazaguanine (M00988)

Related pathways:
Purine metabolism; Benzoate degradation; Phenylalanine, tyrosine and tryptophan biosynthesis; One carbon pool by folate; Methane metabolism
